Organism: Brassica napus
Source: MapMan bin assignment (PLAZA 5.0)

Biosynthesis (58):
C09p73170 A10p22880 BNapus_Darmor_BZH_scaffold_146p00030 A04p25420 A05p12510 A10p01430 C04p42470 C07p48060 A10p32350 C03p22890 A09p41180 A02p03860 C08p40190 C08p31320 C02p11170 C03p08830 A01p33700 A07p13460 A09p48950 A05p25170 BNapus_Darmor_BZH_scaffold_38p00430 C06p06750 A08p02610 A09p57190 C05p57270
A03p10860 C04p64620 C05p22780 C04p64540 A05p44130 C04p16140 C09p53900 C01p43070 A05p27500 C06p13160 C03p01700 A03p65470 A03p50010 A10p22330 C05p39160 C05p42640 C05p63760 A05p19490 A10p18260 C05p01400 A04p27110 A03p01360 A03p19630 A03p07610 A04p08710
C04p62560 C07p62570 C09p60830 C03p90220 C02p08660 C03p12500 C09p60180 A06p02360

Modification and degradation (25):
A01p19740, A03p00040, A03p36810, A03p54760, A07p00080, A07p17500, A09p00200, A09p09980, A09p28150, A09p58750, A10p00540, A10p01060, BNapus_Darmor_BZH_scaffold_273p00110, C01p24800, C03p00180, C03p44530, C05p00570, C05p01090, C07p00230, C07p25430, C07p53120, C08p42050, C09p00830, C09p11840, C09p35680

MapMan bin: Cell wall organisation > hemicellulose > heteromannan
Identifier: 21.2.3
Parent bin: Cell wall organisation > hemicellulose
Child terms with annotated genes: Cell wall organisation > hemicellulose > heteromannan > biosynthesis (58); Cell wall organisation > hemicellulose > heteromannan > modification and degradation (25)
